Oxidative phosphorylation in Microterricola viridarii

Class: Energy metabolism. Proteins placed by automatic annotation (unreviewed entries).

Member: cytochrome-c oxidase (EC 7.1.1.9). Genes: AWU67_06365 (A0A0X8E382), SAMN04489834_2104 (A0A1H1UVB4)
  4 Fe(II)-[cytochrome c] + O2 + 8 H(+)(in) = 4 Fe(III)-[cytochrome c] + 2 H2O + 4 H(+)(out) [RHEA:11436]
